MapMan bin: Chromatin organisation > chromatin remodeling complexes > ATPase core components > SSO1653-like group > ERCC6 chromatin remodeling factor
Species: Galdieria sulphuraria
Database: MapMan bin assignment (Mercator4 X4, Ensembl Plants 39)
Identifier: 12.4.1.4.3
Parent bin: Chromatin organisation > chromatin remodeling complexes > ATPase core components > SSO1653-like group

Genes assigned to this bin (1):
- Gasu_28100 (chromatin remodeling complex / DNA-dep ATPase)
